Organism: Helicobacter muridarum. Proteins placed by automatic annotation (unreviewed entries).

Sub-pathway: ADP-L-glycero-beta-D-manno-heptose from D-glycero-beta-D-manno-heptose 7-phosphate
Step 1 of 4: D-glycero-beta-D-manno-heptose-7-phosphate kinase (EC 2.7.1.167); D-glycero-beta-D-manno-heptose 1-phosphate adenylyltransferase (EC 2.7.7.70). Genes: hldE (NCTC12714_00466, A0A099TYU5)
  D-glycero-beta-D-manno-heptose 7-phosphate + ATP = D-glycero-beta-D-manno-heptose 1,7-bisphosphate + ADP + H(+) [RHEA:27473]
  D-glycero-beta-D-manno-heptose 1-phosphate + ATP + H(+) = ADP-D-glycero-beta-D-manno-heptose + diphosphate [RHEA:27465]

Pathway: ADP-L-glycero-beta-D-manno-heptose biosynthesis (nucleotide-sugar biosynthesis) in Helicobacter muridarum.
